Heme biosynthesis in Chromohalobacter salexigens DSM 3043

Genome GCF_000055785.1 (Gammaproteobacteria); 13 of 14 orthologous groups present.

- GlnS, Glutamyl-tRNA synthetase (COG0008; EC 6.1.1.17): CSAL_RS06150 (WP_011506512.1, 494 aa), CSAL_RS10440 (WP_043558378.1, 559 aa), CSAL_RS15500 (WP_011508351.1, 291 aa)
  tRNA(Glu) + L-glutamate + ATP = L-glutamyl-tRNA(Glu) + AMP + diphosphate
- HemA, Glutamyl-tRNA reductase (COG0373; EC 1.2.1.70): CSAL_RS07785 (WP_011506827.1, 424 aa)
  (S)-4-amino-5-oxopentanoate + tRNA(Glu) + NADP(+) = L-glutamyl-tRNA(Glu) + NADPH + H(+)
- HemL, Glutamate-1-semialdehyde aminotransferase (COG0001; EC 5.4.3.8): CSAL_RS16735 (WP_011508594.1, 429 aa)
  (S)-4-amino-5-oxopentanoate = 5-aminolevulinate
- HemB, Delta-aminolevulinic acid dehydratase (porphobilinogen synthase) (COG0113; EC 4.2.1.24): CSAL_RS16610 (WP_035414105.1, 324 aa)
  2 5-aminolevulinate = porphobilinogen + 2 H2O + H(+)
- HemC, Porphobilinogen deaminase (COG0181; EC 2.5.1.61): CSAL_RS15760 (WP_035414409.1, 314 aa)
  4 porphobilinogen + H2O = hydroxymethylbilane + 4 NH4(+)
- HemD, Uroporphyrinogen-III synthase (COG1587; EC 4.2.1.75): CSAL_RS15755 (WP_011508398.1, 251 aa)
  hydroxymethylbilane = uroporphyrinogen III + H2O
- HemE, Uroporphyrinogen-III decarboxylase (COG0407; EC 4.1.1.37): CSAL_RS00590 (WP_011505426.1, 353 aa)
  uroporphyrinogen III + 4 H(+) = coproporphyrinogen III + 4 CO2
- HemF, Coproporphyrinogen III oxidase, oxygen-dependent (COG0408; EC 1.3.3.3): CSAL_RS14490 (WP_011508155.1, 307 aa)
  coproporphyrinogen III + O2 + 2 H(+) = protoporphyrinogen IX + 2 CO2 + 2 H2O
- HemN, Coproporphyrinogen III oxidase, SAM-dependent (COG0635; EC 1.3.98.3): CSAL_RS16755 (WP_011508598.1, 390 aa)
  coproporphyrinogen III + 2 S-adenosyl-L-methionine = protoporphyrinogen IX + 2 5'-deoxyadenosine + 2 L-methionine + 2 CO2
- FldA, Protoporphyrinogen IX dehydrogenase (menaquionone) (COG0716; EC 1.3.5.3): CSAL_RS09155 (WP_011507104.1, 153 aa)
  protoporphyrinogen IX + 3 a quinone = protoporphyrin IX + 3 a quinol
- HemY, Protoporphyrinogen IX oxidase (COG1232; EC 1.3.3.4): CSAL_RS04060 (WP_011506099.1, 476 aa)
  protoporphyrinogen IX + 3 O2 = protoporphyrin IX + 3 H2O2
- HemJ, Protoporphyrinogen oxidase HemJ (COG1981; EC 1.3.99.-): CSAL_RS16720 (WP_011508591.1, 143 aa)
- HemH, Protoheme ferro-lyase (ferrochelatase) (COG0276; EC 4.99.1.1): CSAL_RS04615 (WP_011506200.1, 328 aa)
Not found in this genome: CysG2 (COG1648)
